# evm.TU.contig_31756 targets

Organism: Carica papaya
Source: PlantRegMap
Method: promoter motif matches that lie in conserved elements or pass the FunTFBS conservation filter

Targets with a functional binding site (FunTFBS) (5):
evm.TU.supercontig_1466.1, evm.TU.supercontig_413.5, evm.TU.supercontig_44.28, evm.TU.supercontig_65.4, evm.TU.supercontig_72.62

Targets with a motif in a conserved element (70):
evm.TU.supercontig_72.58, evm.TU.supercontig_7.158, evm.TU.supercontig_77.63, evm.TU.supercontig_87.37, evm.TU.supercontig_1.29, evm.TU.supercontig_103.96, evm.TU.supercontig_17.228, evm.TU.supercontig_56.46, evm.TU.supercontig_2.17, evm.TU.supercontig_103.10, evm.TU.supercontig_87.8, evm.TU.supercontig_116.90, evm.TU.supercontig_2.195, evm.TU.supercontig_5.6, evm.TU.supercontig_41.23, evm.TU.supercontig_127.53, evm.TU.supercontig_13.291, evm.TU.supercontig_28.14, evm.TU.supercontig_146.57, evm.TU.supercontig_17.128, evm.TU.supercontig_563.2, evm.TU.supercontig_69.12, evm.TU.supercontig_74.87, evm.TU.supercontig_5.87, evm.TU.supercontig_16.61,
evm.TU.supercontig_23.71, evm.TU.supercontig_2.20, evm.TU.supercontig_5.298, evm.TU.supercontig_12.16, evm.TU.supercontig_56.75, evm.TU.supercontig_3.156, evm.TU.supercontig_104.32, evm.TU.supercontig_33.135, evm.TU.supercontig_34.63, evm.TU.supercontig_21.236, evm.TU.supercontig_23.169, evm.TU.supercontig_80.66, evm.TU.supercontig_77.24, evm.TU.supercontig_65.120, evm.TU.supercontig_1175.2, evm.TU.supercontig_16.130, evm.TU.supercontig_42.150, evm.TU.supercontig_1.120, evm.TU.supercontig_112.89, evm.TU.supercontig_101.13, evm.TU.supercontig_18.233, evm.TU.supercontig_23.108, evm.TU.supercontig_26.171, evm.TU.supercontig_198.12, evm.TU.supercontig_3.371,
evm.TU.supercontig_9.114, evm.TU.supercontig_70.113, evm.TU.supercontig_37.173, evm.TU.supercontig_914.1, evm.TU.supercontig_1213.3, evm.TU.supercontig_152.16, evm.TU.supercontig_188.1, evm.TU.supercontig_542.2, evm.TU.supercontig_69.39, evm.TU.supercontig_3.1, evm.TU.supercontig_21.116, evm.TU.supercontig_141.16, evm.TU.supercontig_24.66, evm.TU.supercontig_19.124, evm.TU.supercontig_26.170, evm.TU.supercontig_77.62, evm.TU.supercontig_12.6, evm.TU.supercontig_128.9, evm.TU.supercontig_87.14, evm.TU.supercontig_96.34
